L-tryptophan biosynthesis in Solemya velum gill symbiont

Class: Amino-acid biosynthesis. Proteins placed by automatic annotation (unreviewed entries).

Sub-pathway: L-tryptophan from chorismate
Step 1 of 5: anthranilate synthase (EC 4.1.3.27). Genes: trpE (JV46_26140, A0A0B0H4S8)
  chorismate + L-glutamine = anthranilate + pyruvate + L-glutamate + H(+) [RHEA:21732]
Step 2 of 5: anthranilate phosphoribosyltransferase (EC 2.4.2.18). Genes: trpD (JV46_26160, A0A0B0H650)
  N-(5-phospho-beta-D-ribosyl)anthranilate + diphosphate = 5-phospho-alpha-D-ribose 1-diphosphate + anthranilate [RHEA:11768]
Step 3 of 5: phosphoribosylanthranilate isomerase (EC 5.3.1.24). Genes: trpF (JV46_26450, A0A0B0H9Q2)
  N-(5-phospho-beta-D-ribosyl)anthranilate = 1-(2-carboxyphenylamino)-1-deoxy-D-ribulose 5-phosphate [RHEA:21540]
Step 4 of 5: indole-3-glycerol-phosphate synthase (EC 4.1.1.48). Genes: trpC (JV46_26170, A0A0B0H1Q3)
  1-(2-carboxyphenylamino)-1-deoxy-D-ribulose 5-phosphate + H(+) = (1S,2R)-1-C-(indol-3-yl)glycerol 3-phosphate + CO2 + H2O [RHEA:23476]
Step 5 of 5: tryptophan synthase (EC 4.2.1.20). Genes: trpA (JV46_26470, A0A0B0H1U8), trpB (JV46_26460, A0A0B0H6A3), trpB (JV46_22090, A0A0B0H839)
  (1S,2R)-1-C-(indol-3-yl)glycerol 3-phosphate + L-serine = D-glyceraldehyde 3-phosphate + L-tryptophan + H2O [RHEA:10532]
